Tetrahydrofolate interconversion in Chryseobacterium hagamense

Class: One-carbon metabolism. Proteins placed by automatic annotation (unreviewed entries).

Member: glycine hydroxymethyltransferase (EC 2.1.2.1). Genes: glyA (CHA01nite_19210, A0A511YLW2)
  (6R)-5,10-methylene-5,6,7,8-tetrahydrofolate + glycine + H2O = (6S)-5,6,7,8-tetrahydrofolate + L-serine [RHEA:15481]
Member: methylenetetrahydrofolate reductase (NADH) (EC 1.5.1.54); methylenetetrahydrofolate reductase [NAD(P)H] (EC 1.5.1.20). Genes: CHA01nite_08520 (A0A511YIT5)
  (6S)-5-methyl-5,6,7,8-tetrahydrofolate + NAD(+) = (6R)-5,10-methylene-5,6,7,8-tetrahydrofolate + NADH + H(+) [RHEA:19821]
Member: methylenetetrahydrofolate dehydrogenase (NADP(+)) (EC 1.5.1.5); methenyltetrahydrofolate cyclohydrolase (EC 3.5.4.9). Genes: folD (CHA01nite_15190, A0A511YKP8)
  (6R)-5,10-methylene-5,6,7,8-tetrahydrofolate + NADP(+) = (6R)-5,10-methenyltetrahydrofolate + NADPH [RHEA:22812]
  (6R)-5,10-methenyltetrahydrofolate + H2O = (6R)-10-formyltetrahydrofolate + H(+) [RHEA:23700]
